Transport in Lactobacillus suebicus DSM 5007 KCTC 3549
Subsystem of AGORA2 Lactobacillus suebicus DSM 5007 KCTC 3549, a genome-scale metabolic model of Lactobacillus suebicus DSM 5007 KCTC 3549, version 2.01. It holds 6 reactions and 3 genes.
Reactions are grouped by the subsystem they have in other AGORA2 strains.

- R-6-Hydroxywarfarin Glucuronate [extracellular] → R-6-Hydroxywarfarin Glucuronate [cytoplasm]. transport of D-Glucuronate R-6-Hydroxywarfarin Glucuronate, encoded by 1046595.4.121_58.peg or 1046595.4.482_58.peg or 1046595.4.483_58.peg.
- R-6-Hydroxywarfarin [cytoplasm] → R-6-Hydroxywarfarin [extracellular]. beta-glucuronidase reaction product export R-6-Hydroxywarfarin, no gene assigned.
- R-7-Hydroxy Warfarin Glucuronate [extracellular] → R-7-Hydroxy Warfarin Glucuronate [cytoplasm]. transport of D-Glucuronate R-7-Hydroxy Warfarin Glucuronate, encoded by 1046595.4.121_58.peg or 1046595.4.482_58.peg or 1046595.4.483_58.peg.
- R-7-Hydroxywarfarin [cytoplasm] → R-7-Hydroxywarfarin [extracellular]. beta-glucuronidase reaction product export R-7-Hydroxywarfarin, no gene assigned.
- R-8-Hydroxywarfarin Glucuronate [extracellular] → R-8-Hydroxywarfarin Glucuronate [cytoplasm]. transport of D-Glucuronate R-8-Hydroxywarfarin Glucuronate, encoded by 1046595.4.121_58.peg or 1046595.4.482_58.peg or 1046595.4.483_58.peg.
- R-8-Hydroxywarfarin [cytoplasm] → R-8-Hydroxywarfarin [extracellular]. beta-glucuronidase reaction product export R-8-Hydroxywarfarin, no gene assigned.